Gut microbiome atlas model msp_0588: genome-scale metabolic model of unclassified Ruminococcaceae (metagenomic species pangenome msp_0588)
An automatically built model of a metagenomic species pangenome from the Human Gut Microbiome Atlas. It has no gene rules.

The model has 1179 reactions, 1192 metabolites and 0 genes. Metabolites by compartment: cytosol 1060, boundary 131, extracellularC 1.
The model file names no subsystems; reactions are grouped by the subsystem or pathway that their identifiers have in BiGG, VMH, KEGG or MetaCyc, so a group may be only a fragment of its pathway.

Subsystems (reactions, genes):
- Reactions with no subsystem: 329, 0
- Transport: 142, 0
- Exchange and demand reactions: 123, 0
- Purine metabolism: 51, 0
- Pyrimidine metabolism: 30, 0
- Fatty acid biosynthesis: 25, 0
- Glycolysis / Gluconeogenesis: 19, 0
- Cysteine and methionine metabolism: 17, 0
- Glycine, serine and threonine metabolism: 17, 0
- Arginine and proline metabolism: 17, 0
- Galactose metabolism: 17, 0
- Aminoacyl-tRNA biosynthesis: 17, 0
- Pentose and glucuronate interconversions: 16, 0
- Lysine biosynthesis: 14, 0
- Terpenoid backbone biosynthesis: 14, 0
- Starch and sucrose metabolism: 12, 0
- Alanine, aspartate and glutamate metabolism: 12, 0
- Phenylalanine, tyrosine and tryptophan biosynthesis: 12, 0
- Pyruvate metabolism: 11, 0
- Glycerolipid metabolism: 11, 0
- Pentose phosphate pathway: 11, 0
- Porphyrin and chlorophyll metabolism: 10, 0
- Citrate cycle (TCA cycle): 10, 0
- Nicotinate and nicotinamide metabolism: 9, 0
- Thiamine metabolism: 9, 0
- Glycerophospholipid metabolism: 9, 0
- One carbon pool by folate: 9, 0
- Butanoate metabolism: 9, 0
- Peptidoglycan biosynthesis: 9, 0
- Drug metabolism - other enzymes: 9, 0
- Amino sugar and nucleotide sugar metabolism: 8, 0
- Folate biosynthesis: 8, 0
- Propanoate metabolism: 8, 0
- Histidine metabolism: 8, 0
- Pantothenate and CoA biosynthesis: 7, 0
- Fructose and mannose metabolism: 7, 0
- Glyoxylate and dicarboxylate metabolism: 6, 0
- Vitamin B6 metabolism: 5, 0
- Riboflavin metabolism: 4, 0
- Nitrogen metabolism: 4, 0
- Phenylalanine metabolism: 4, 0
- Ubiquinone and other terpenoid-quinone biosynthesis: 4, 0
- Valine, leucine and isoleucine degradation: 4, 0
- Sphingolipid metabolism: 4, 0
- Taurine and hypotaurine metabolism: 3, 0
- D-Glutamine and D-glutamate metabolism: 3, 0
- Glutathione metabolism: 3, 0
- Streptomycin biosynthesis: 3, 0
- Sulfur metabolism: 3, 0
- Phosphonate and phosphinate metabolism: 3, 0
- Methane metabolism: 3, 0
- Inositol phosphate metabolism: 3, 0
- Valine, leucine and isoleucine biosynthesis: 3, 0
- Nitrotoluene degradation: 3, 0
- D-Alanine metabolism: 2, 0
- Synthesis and degradation of ketone bodies: 2, 0
- Lysine degradation: 2, 0
- Carbon fixation in photosynthetic organisms: 2, 0
- Cyanoamino acid metabolism: 2, 0
- Tyrosine metabolism: 2, 0
- Aminobenzoate degradation: 2, 0
- Selenocompound metabolism: 2, 0
- Butirosin and neomycin biosynthesis: 2, 0
- Biosynthesis of ansamycins: 2, 0
- Naphthalene degradation: 2, 0
- Fatty Acid Degradation: 2, 0
- Ascorbate and aldarate metabolism: 2, 0
- Retinol metabolism: 2, 0
- Chloroalkane and chloroalkene degradation: 2, 0
- (aminomethyl)phosphonate degradation: 1, 0
- nylon-6 oligomer degradation: 1, 0
- pyruvate fermentation to acetate and lactate I: 1, 0
- superoxide radicals degradation: 1, 0
- glucose and glucose-1-phosphate degradation: 1, 0
- superpathway of chorismate metabolism: 1, 0
- S-methyl-5-thio-alpha-D-ribose 1-phosphate degradation II: 1, 0
- sorbitol biosynthesis II: 1, 0
- beta-alanine biosynthesis II: 1, 0
- choline-O-sulfate degradation: 1, 0
- succinoglycan biosynthesis: 1, 0
- D-arabinose degradation II: 1, 0
- sedoheptulose bisphosphate bypass: 1, 0
- L-lysine biosynthesis I: 1, 0
- methylglyoxal degradation VI: 1, 0
- Tryptophan metabolism: 1, 0
- Benzoate degradation: 1, 0
- D-Arginine and D-ornithine metabolism: 1, 0
- Lipopolysaccharide biosynthesis: 1, 0
- lactose degradation II: 1, 0
- Phenylpropanoid biosynthesis: 1, 0
- Caprolactam degradation: 1, 0
- Polycyclic aromatic hydrocarbon degradation: 1, 0
- Chlorocyclohexane and chlorobenzene degradation: 1, 0
- S-adenosyl-L-methionine cycle I: 1, 0
- Ether lipid metabolism: 1, 0
- Penicillin and cephalosporin biosynthesis: 1, 0
- UREA CYCLE: 1, 0
- vancomycin resistance I: 1, 0
- Biosynthesis of unsaturated fatty acids: 1, 0
- spermine and spermidine degradation I: 1, 0
- superpathway of phospholipid biosynthesis I (bacteria): 1, 0
- Flavone and flavonol biosynthesis: 1, 0
- 1,5-anhydrofructose degradation: 1, 0
- ketogluconate metabolism: 1, 0
- Polyketide sugar unit biosynthesis: 1, 0
- ATP biosynthesis: 1, 0
- L-leucine degradation I: 1, 0

Biomass reaction Biomass_Bacteria: 54.613 H2O + 59.98 ATP + 0.001787 NAD + 4.5e-05 NADH + 0.000335 NADPH + 0.000112 NADP + 0.000168 CoA + 0.01128 NH3 + 0.000223 FAD + 0.000223 Pyridoxal phosphate + 0.000223 S-Adenosyl-L-methionine + 0.000279 Acetyl-CoA + 0.2557 L-Glutamate + 0.000223 Heme + 0.003008 Mn2+ + 0.5953 Glycine + 0.003008 Zn2+ + 0.4991 L-Alanine + 0.2091 GTP + 0.3334 L-Lysine + 0.2342 L-Aspartate + 0.000223 GSH + 0.00376 Sulfate + 0.2874 L-Arginine + 0.1298 CTP + 0.2557 L-Glutamine + 0.2097 L-Serine + 0.000223 TPP + 0.003008 Cu2+ + 0.1493 L-Methionine + 0.1401 UTP + 0.004512 Ca2+ + 0.05523 L-Tryptophan + 0.18 L-Phenylalanine + 0.134 L-Tyrosine + 3.1e-05 Malonyl-CoA + 9.8e-05 Succinyl-CoA + 0.08899 L-Cysteine + 0.000223 Tetrahydrofolate + 0.004512 Cl- + 0.4378 L-Leucine + 0.02481 dATP + 0.03327 Putrescine + 0.0921 L-Histidine + 0.000223 5-10-Methylenetetrahydrofolate + 0.2148 L-Proline + 0.2342 L-Asparagine + 0.003008 Co2+ + 0.4119 L-Valine + 0.2465 L-Threonine + 0.000223 10-Formyltetrahydrofolate + 0.000223 Chorismate + 0.000223 Riboflavin + 0.02561 dGTP + 0.007519 Mg + 0.006744 Spermidine + 0.2823 L-Isoleucine + 0.000223 5-Methyltetrahydrofolate + 0.02561 dCTP + 0.02481 TTP + 0.000223 Siroheme + 5.5e-05 Bactoprenyl diphosphate + 0.006767 Fe2+ + 0.006767 fe3 + 0.001345 two linked disacharide tripeptide murein units (uncrosslinked, middle of chain) + 0.000605 two disacharide linked murein units, tripeptide crosslinked tetrapeptide (A2pm->D-ala) (middle of chain) + 0.005381 two linked disacharide tetrapeptide murein units (uncrosslinked, middle of chain) + 0.005448 two disacharide linked murein units, tetrapeptide corsslinked tetrapeptide (A2pm->D-ala) (middle of chain) + 0.000673 three disacharide linked murein units (tetrapeptide crosslinked tetrapeptide (A2pm->D-ala) & tetrapeptide corsslinked tetrapeptide (A2pm->D-ala)) (middle of chain) => 59.81 ADP + 58.8062 Phosphate + 0.7498 PPi + 59.81 H+ + Biomass